EMBL GEMs Hydrogenophaga taeniospiralis NBRC 102512: Methylglyoxal Metabolism
Organism: Hydrogenophaga taeniospiralis NBRC 102512
5 reactions and 7 genes.
The model file names no subsystems; reactions are grouped by the subsystem or pathway that their identifiers have in BiGG, VMH, KEGG or MetaCyc, so a group may be only a fragment of its pathway.

- Dihydroxyacetone phosphate → Methylglyoxal + Phosphate in the cytosol. Methylglyoxal synthase (EC 4.2.3.3), encoded by WP_068166825.1 (can also be spontaneous).
- H+ + Methylglyoxal + NADPH → Acetol + NADP+ in the cytosol. Aldose reductase (methylglyoxal) (EC 1.1.1.-), encoded by WP_068167825.1 or WP_084236212.1.
- H+ + Methylglyoxal + NADPH → L-Lactaldehyde + NADP+ in the cytosol. L-Lactaldehyde:NADP+ 1-oxidoreductase (EC 1.2.1.49), no gene assigned.
- Reduced glutathione + Methylglyoxal → (R)-S-Lactoylglutathione in the cytosol. Lactoylglutathione lyase (EC 4.4.1.5), encoded by WP_068174031.1 or WP_068174656.1.
- H2O + (R)-S-Lactoylglutathione → Reduced glutathione + H+ + D-Lactate in the cytosol. Hydroxyacylglutathione hydrolase (EC 3.1.2.6), encoded by WP_068167452.1 or WP_068169588.1.

Genes: WP_068167825.1, WP_084236212.1, WP_068167452.1, WP_068169588.1, WP_068174031.1, WP_068174656.1, WP_068166825.1